# beta-Lactam resistance - Sulfurimonas sp. CVO
KEGG pathway sulc01501
Organism: Sulfurimonas sp. CVO (Prokaryotes > Bacteria > Campylobacterota > Sulfurimonas)
The steps and any description are KEGG's general ones. This genome's genes are matched to them by orthology.
Class: Human Diseases > Drug resistance: antimicrobial

Interactions and regulation (reference wiring, genes placed by orthology)
- Key: -> activation, -| inhibition, => induced expression, =| repressed expression, --- binding, -+- dissociation, ..> indirect effect, -/- lost interaction, ... state change.
- beta-Lactam antibiotics -| CVO_00840 [mrcA]; mrdA; CVO_07925 [ftsI]; the complex of CVO_07145 [acrB] + CVO_07150 [acrA] + CVO_03695 [tolC] group (CVO_03695 [tolC], CVO_04865 [tolC], CVO_05615 [tolC], CVO_07155 [tolC], CVO_08895 [tolC])

Genes
- CVO_09725: glycoside hydrolase family 3 protein [K01207; EC 3.2.1.52]
- CVO_07150: efflux RND transporter periplasmic adaptor subunit [K03585]
- CVO_07145: multidrug efflux RND transporter permease subunit [K18138]
- CVO_03695: transporter [K12340]
- CVO_04865: TolC family protein [K12340]
- CVO_05615: TolC family protein [K12340]
- CVO_07155: TolC family protein [K12340]
- CVO_08895: TolC family protein [K12340]
- CVO_00840: PBP1A family penicillin-binding protein [K05366; EC 2.4.99.28, 3.4.16.4]
- mrdA (CVO_04475): penicillin-binding protein 2 [K05515; EC 3.4.16.4]
- CVO_07925: penicillin-binding protein 2 [K03587; EC 3.4.16.4]
